# Cell cycle organisation > organellar DNA replication > DNA recombination

Organism: Durio zibethinus
Source: MapMan bin assignment (PLAZA 5.0)

Cell cycle organisation > organellar DNA replication > DNA recombination > recombination mediator (Whirly) (3):
- Duzib116G0481
- Duzib248G0520
- Duzib268G0877

Cell cycle organisation > organellar DNA replication > DNA recombination > recombination mediator (RAD52) (3):
Duzib147G0632 Duzib177G0860 Duzib264G1276

Cell cycle organisation > organellar DNA replication > DNA recombination > Holliday junction resolvase (MOC1) (2):
Duzib150G0064, Duzib168G2273

Identifier: 13.5.7
Parent bin: Cell cycle organisation > organellar DNA replication
Child terms with annotated genes: Cell cycle organisation > organellar DNA replication > DNA recombination > recombination mediator (Whirly) (3); Cell cycle organisation > organellar DNA replication > DNA recombination > recombination mediator (RAD52) (3); Cell cycle organisation > organellar DNA replication > DNA recombination > Holliday junction resolvase (MOC1) (2)
